A KEGG organism pathway
Organism: Sphingomonas naphthae (Prokaryotes > Bacteria > Alphaproteobacteria > Sphingomonas)
Genes are placed on KEGG's reference pathway by orthology. The organism may not use every step.

[Genes]
  PQ455_01915: D-alanine--D-alanine ligase [K01921; EC 6.3.2.4]
  alr (PQ455_18015): alanine racemase [K01775; EC 5.1.1.1]
  PQ455_01955: UDP-N-acetylmuramoyl-tripeptide--D-alanyl-D-alanine ligase [K01929; EC 6.3.2.10]
  mraY (PQ455_01950): phospho-N-acetylmuramoyl-pentapeptide-transferase [K01000; EC 2.7.8.13]
  PQ455_01935: UDP-N-acetylglucosamine--N-acetylmuramyl-(pentapeptide) pyrophosphoryl-undecaprenol N-acetylglucosamine transferase [K02563; EC 2.4.1.227]

This pathway is Vancomycin resistance - Sphingomonas naphthae.
KEGG pathway snap01502
Class: Human Diseases > Drug resistance: antimicrobial
